UMP biosynthesis via de novo pathway in Dehalogenimonas formicexedens

Class: Pyrimidine metabolism. Proteins placed by automatic annotation (unreviewed entries).

Sub-pathway: (S)-dihydroorotate from bicarbonate
Step 1 of 3: carbamoyl-phosphate synthase (glutamine-hydrolyzing) (EC 6.3.5.5); glutaminase (EC 3.5.1.2). Genes: carA (Dform_01422, A0A1P8F8F0)
  hydrogencarbonate + L-glutamine + 2 ATP + H2O = carbamoyl phosphate + L-glutamate + 2 ADP + phosphate + 2 H(+) [RHEA:18633]
  L-glutamine + H2O = L-glutamate + NH4(+) [RHEA:15889]
Step 1 of 3: carbamoyl-phosphate synthase (glutamine-hydrolyzing) (EC 6.3.5.5); carbamoyl-phosphate synthase (ammonia) (EC 6.3.4.16). Genes: carB (Dform_01423, A0A1P8F8F1)
  hydrogencarbonate + L-glutamine + 2 ATP + H2O = carbamoyl phosphate + L-glutamate + 2 ADP + phosphate + 2 H(+) [RHEA:18633]
  hydrogencarbonate + NH4(+) + 2 ATP = carbamoyl phosphate + 2 ADP + phosphate + 2 H(+) [RHEA:18029]
Step 2 of 3: aspartate carbamoyltransferase (EC 2.1.3.2). Genes: pyrB (Dform_01420, A0A1P8F8E1)
  carbamoyl phosphate + L-aspartate = N-carbamoyl-L-aspartate + phosphate + H(+) [RHEA:20013]
Step 3 of 3: dihydroorotase (EC 3.5.2.3). Genes: pyrC (Dform_01421, A0A1P8F8G3)
  (S)-dihydroorotate + H2O = N-carbamoyl-L-aspartate + H(+) [RHEA:24296]

Sub-pathway: UMP from orotate
Step 1 of 2: orotate phosphoribosyltransferase (EC 2.4.2.10). Genes: pyrE (Dform_01414, A0A1P8F8G0)
  orotidine 5'-phosphate + diphosphate = orotate + 5-phospho-alpha-D-ribose 1-diphosphate [RHEA:10380]
Step 2 of 2: orotidine-5'-phosphate decarboxylase (EC 4.1.1.23). Genes: pyrF (Dform_02207, A0A1P8FAM3)
  orotidine 5'-phosphate + H(+) = UMP + CO2 [RHEA:11596]

Not placed at a step:
Member. Genes: pyrDI (Dform_00160, A0A1P8F4Y6)
  (S)-dihydroorotate + A = orotate + AH2 [RHEA:18073]
